# RNA degradation - Solanum dulcamara (climbing nightshade)
KEGG pathway sdul03018
Organism: Solanum dulcamara (climbing nightshade) (Eukaryotes > Plants > Eudicots > Nightshade family)
The steps and any description are KEGG's general ones. This genome's genes are matched to them by orthology.
Class: Genetic Information Processing > Folding, sorting and degradation

The correct processing, quality control and turnover of cellular RNA molecules are critical to many aspects in the expression of genetic information. In eukaryotes, two major pathways of mRNA decay exist and both pathways are initiated by poly(A) shortening of the mRNA. In the 5' to 3' pathway, this is followed by decapping which then permits the 5' to 3' exonucleolytic degradation of transcripts. In the 3' to 5' pathway, the exosome, a large multisubunit complex, plays a key role. The exosome exists in archaeal cells, too. In bacteria, endoribonuclease E, a key enzyme involved in RNA decay and processing, organizes a protein complex called degradosome. RNase E or R interacts with the phosphate-dependent exoribonuclease polynucleotide phosphorylase, DEAD-box helicases, and additional factors in the RNA-degrading complex.

Interactions and regulation (reference wiring, genes placed by orthology)
- Key: -> activation, -| inhibition, => induced expression, =| repressed expression, --- binding, -+- dissociation, ..> indirect effect, -/- lost interaction, ... state change.
- 129885573 [PABPC] group (129885573 [PABPC], 129876665 [PABPC], 129903445 [PABPC], 129880808 [PABPC], 129881399 [PABPC]) -> 129885116 [CNOT7_8] group (129885116 [CNOT7_8], 129901002 [CNOT7_8], 129887699 [CNOT7_8], 129902635 [CNOT7_8], 129902665 [CNOT7_8], 129896534 [CNOT7_8], 129898667 [CNOT7_8])

Genes
- 129903313: uncharacterized protein LOC129903313 [K07573]
- 129882867: exosome complex component RRP4 homolog [K03679]
- 129900998: uncharacterized protein LOC129900998 [K03681]
- 129899130: uncharacterized protein LOC129899130 [K12586]
- 129900784: exosome complex component RRP41-like isoform X1 [K12587]
- 129901132: exosome complex component RRP41-like [K12587]
- 129888707: uncharacterized protein LOC129888707 [K12589]
- 129886491: exosome complex component RRP41 homolog [K11600]
- 129889313: exosome complex exonuclease RRP46 homolog [K12590]
- 129880683: exosome complex component RRP45A-like isoform X1 [K03678]
- 129874601: exosome complex exonuclease RRP44 homolog A [K12585; EC 3.1.13.-]
- 129876219: protein RRP6-like 2 [K12591; EC 3.1.13.-]
- 129891316: uncharacterized protein LOC129891316 [K12592]
- 129901272: uncharacterized protein LOC129901272 [K12593]
- 129876097: uncharacterized protein LOC129876097 [K03514; EC 2.7.7.19]
- 129885943: DExH-box ATP-dependent RNA helicase DExH9 [K12598; EC 5.6.2.6]
- 129870242: DExH-box ATP-dependent RNA helicase DExH10-like isoform X1 [K12598; EC 5.6.2.6]
- 129880678: DExH-box ATP-dependent RNA helicase DExH10-like [K12598; EC 5.6.2.6]
- 129900891: DExH-box ATP-dependent RNA helicase DExH11 isoform X1 [K12599; EC 5.6.2.6]
- 129904066: tetratricopeptide repeat protein SKI3 [K12600]
- 129893329: WD repeat-containing protein VIP3-like [K12602]
- 129871177: WD repeat-containing protein VIP3-like [K12602]
- 129889529: carbon catabolite repressor protein 4 homolog 4 isoform X1 [K12603; EC 3.1.13.4]
- 129870570: carbon catabolite repressor protein 4 homolog 1-like [K12603; EC 3.1.13.4]
- 129876108: carbon catabolite repressor protein 4 homolog 1-like [K12603; EC 3.1.13.4]
- 129886720: uncharacterized protein LOC129886720 [K12604]
- 129902509: probable NOT transcription complex subunit VIP2 isoform X1 [K12605]
- 129898615: probable NOT transcription complex subunit VIP2 isoform X1 [K12605]
- 129870028: general negative regulator of transcription subunit 3 isoform X1 [K12580]
- 129901544: uncharacterized protein LOC129901544 isoform X1 [K10643; EC 2.3.2.27]
- 129904063: uncharacterized protein LOC129904063 isoform X1 [K10643; EC 2.3.2.27]
- 129870285: uncharacterized protein LOC129870285 isoform X1 [K10643; EC 2.3.2.27]
- 129880151: uncharacterized protein LOC129880151 isoform X1 [K10643; EC 2.3.2.27]
- 129885116: probable CCR4-associated factor 1 homolog 11 [K12581]
- 129901002: probable CCR4-associated factor 1 homolog 9 [K12581]
- 129887699: probable CCR4-associated factor 1 homolog 11 isoform X1 [K12581]
- 129902635: probable CCR4-associated factor 1 homolog 11 [K12581]
- 129902665: probable CCR4-associated factor 1 homolog 7 [K12581]
- 129896534: probable CCR4-associated factor 1 homolog 7 [K12581]
- 129898667: probable CCR4-associated factor 1 homolog 6 [K12581]
- 129876237: uncharacterized protein LOC129876237 [K12606]
- 129877421: uncharacterized protein LOC129877421 [K12606]
- 129877500: uncharacterized protein LOC129877500 [K12606]
- 129905038: uncharacterized protein LOC129905038 [K12606]
- 129892450: cell differentiation protein rcd1-like [K12606]
- 129891414: uncharacterized protein LOC129891414 [K12607]
- 129882749: ABC transporter I family member 19-like [K12608]
- 129887731: DExH-box ATP-dependent RNA helicase DExH1 isoform X1 [K14442; EC 5.6.2.6]
- 129887757: DExH-box ATP-dependent RNA helicase DExH3 isoform X1 [K14442; EC 5.6.2.6]
- 129870105: DExH-box ATP-dependent RNA helicase DExH5, mitochondrial isoform X1 [K14442; EC 5.6.2.6]
- 129892164: DExH-box ATP-dependent RNA helicase DExH6-like isoform X1 [K14442; EC 5.6.2.6]
- 129896870: DExH-box ATP-dependent RNA helicase DExH3 [K14442; EC 5.6.2.6]
- 129900229: uncharacterized CRM domain-containing protein At3g25440, chloroplastic [K01148; EC 3.1.13.4]
- 129892291: poly(A)-specific ribonuclease PARN isoform X1 [K01148; EC 3.1.13.4]
- 129882558: poly(A)-specific ribonuclease PARN-like [K01148; EC 3.1.13.4]
- 129885573: polyadenylate-binding protein 8-like [K13126]
- 129876665: polyadenylate-binding protein 7-like [K13126]
- 129903445: polyadenylate-binding protein 3-like [K13126]
- 129880808: polyadenylate-binding protein 2-like isoform X1 [K13126]
- 129881399: polyadenylate-binding protein 7-like [K13126]
- 129899381: mRNA-decapping enzyme-like protein isoform X1 [K12611; EC 3.-.-.-]
- 129887623: mRNA-decapping enzyme-like protein [K12611; EC 3.-.-.-]
- 129882182: mRNA-decapping enzyme-like protein isoform X1 [K12611; EC 3.-.-.-]
- 129881146: mRNA-decapping enzyme subunit 2 [K12613; EC 3.6.1.62]
- 129877627: DEAD-box ATP-dependent RNA helicase 8-like [K12614; EC 5.6.2.7]
- 129880661: DEAD-box ATP-dependent RNA helicase 8-like isoform X1 [K12614; EC 5.6.2.7]
- 129876430: enhancer of mRNA-decapping protein 4-like [K12616]
- 129892576: enhancer of mRNA-decapping protein 4-like [K12616]
- 129870029: protein PAT1 homolog isoform X1 [K12617]
- 129880617: protein PAT1 homolog 1-like [K12617]
- 129892296: protein PAT1 homolog 2-like isoform X1 [K12617]
- 129871361: protein PAT1 homolog 2-like [K12617]
- 129902144: 5'-3' exoribonuclease 3 isoform X1 [K12619; EC 3.1.13.-]
- 129901271: sm-like protein LSM1B [K12620]
- 129904561: sm-like protein LSM1B [K12620]
- 129870905: sm-like protein LSM1B [K12620]
- 129894153: sm-like protein LSM1B [K12620]
- 129899547: sm-like protein LSM2 [K12621]
- 129882858: sm-like protein LSM2 [K12621]
- 129901318: sm-like protein LSM3A [K12622]
- 129892596: sm-like protein LSM3A [K12622]
- 129886146: probable U6 snRNA-associated Sm-like protein LSm4 [K12623]
- 129883236: sm-like protein LSM5 [K12624]
- 129877166: sm-like protein LSM36B [K12625]
- 129882132: sm-like protein LSM7 [K12626]
- 129901189: sm-like protein LSM8 [K12627]
- 129899342: cytosolic enolase 3 [K01689; EC 4.2.1.11]
- 129882092: enolase [K01689; EC 4.2.1.11]
- 129896972: enolase 1, chloroplastic [K01689; EC 4.2.1.11]
- 129889281: probable polyribonucleotide nucleotidyltransferase 1, chloroplastic [K00962; EC 2.7.7.8]
- 129873601: polyribonucleotide nucleotidyltransferase 2, mitochondrial [K00962; EC 2.7.7.8]
- 129882552: uncharacterized protein LOC129882552 isoform X1 [K03654; EC 5.6.2.4]
- 129889278: ATP-dependent 6-phosphofructokinase 6-like isoform X1 [K00850; EC 2.7.1.11]
- 129903382: ATP-dependent 6-phosphofructokinase 3-like [K00850; EC 2.7.1.11]
- 129870998: ATP-dependent 6-phosphofructokinase 5, chloroplastic-like [K00850; EC 2.7.1.11]
- 129892503: ATP-dependent 6-phosphofructokinase 6-like [K00850; EC 2.7.1.11]
- 129871264: ATP-dependent 6-phosphofructokinase 2 [K00850; EC 2.7.1.11]
- 129894265: ATP-dependent 6-phosphofructokinase 4, chloroplastic [K00850; EC 2.7.1.11]
- 129881949: ATP-dependent 6-phosphofructokinase 6-like [K00850; EC 2.7.1.11]
- 129898038: ATP-dependent 6-phosphofructokinase 5, chloroplastic-like [K00850; EC 2.7.1.11]
- 129885693: heat shock 70 kDa protein, mitochondrial-like [K04043]
- 129885695: heat shock 70 kDa protein, mitochondrial [K04043]
- 129887460: ruBisCO large subunit-binding protein subunit beta, chloroplastic [K04077; EC 5.6.1.7]
- 129880034: chaperonin 60 subunit beta 4, chloroplastic isoform X1 [K04077; EC 5.6.1.7]
- 129880943: chaperonin CPN60-2, mitochondrial-like [K04077; EC 5.6.1.7]
- 129894333: ruBisCO large subunit-binding protein subunit beta, chloroplastic-like [K04077; EC 5.6.1.7]
- 129883217: chaperonin CPN60-2, mitochondrial [K04077; EC 5.6.1.7]
- 129896151: chaperonin CPN60-like 2, mitochondrial isoform X1 [K04077; EC 5.6.1.7]
